Organism: Homo sapiens
Modification: phosphorylation
Evidence: text mining, prediction, high-throughput screens or automatic expansion of pathway diagrams; not curated as such by hand; the effect may be indirect

Proteins and sites reported downstream:
1. EPHA2: Ser897 [Sparser; PMID 32417448]

Upstream protein: GRN
Protein name: Progranulin